bile acid biosynthesis, neutral pathway in Chlorella ohadii
Subsystem of Chlorella Ohadii GEM (fayazsoleymani/c_ohadii_GEM), a genome-scale metabolic model of Chlorella ohadii. It holds 3 reactions and 5 genes.

1. (25R)-3alpha,7alpha-dihydroxy-5beta-cholestan-26-al 26-hydroxylase
   (25R)-3alpha,7alpha-dihydroxy-5beta-cholestan-26-al + oxygen + H+ + 2 Reduced-adrenal-ferredoxins => (25R)-3alpha,7alpha-dihydroxy-5-beta-cholestanate + H2O + 2 Oxidized-adrenal-ferredoxins  (cytoplasm)
   Genes: KAI7838277.1 or KAI7843054.1 or KAI7843680.1 or KAI7845087.1

2. (25S)-3alpha,7alpha,12alpha-trihydroxy-5beta-cholestanoyl-CoA dehydrogenase;peroxisomal acyl-coenzyme A oxidase
   Acceptor + (25S)-3alpha,7alpha,12alpha-trihydroxy-5beta-cholestanoyl-CoA => (24E)-3alpha,7alpha,12alpha-trihydroxy-5beta-cholest-24-enoyl-CoA + Donor-H2  (peroxisome)
   Genes: KAI7839891.1

3. (25S)-3alpha,7alpha-dihydroxy-5beta-cholestanoyl-CoA dehydrogenase
   Acceptor + (25S)-3alpha,7alpha-dihydroxy-5beta-cholestanoyl-CoA => (24E)-3alpha,7alpha-dihydroxy-5beta-cholest-24-enoyl-CoA + Donor-H2  (peroxisome)
   Genes: KAI7839891.1